Organism: Kockovaella imperatae. Proteins placed by automatic annotation (unreviewed entries).

Sub-pathway: prephenate from chorismate
Step 1 of 1: chorismate mutase (EC 5.4.99.5). Genes: BD324DRAFT_575242 (A0A1Y1UTK3)
  chorismate = prephenate [RHEA:13897]

Pathway: prephenate biosynthesis (metabolic intermediate biosynthesis) in Kockovaella imperatae.
